Pathway: Polyketide sugar unit biosynthesis - Roseiflexus castenholzii
KEGG pathway rca00523
Organism: Roseiflexus castenholzii (Prokaryotes > Bacteria > Chloroflexota > Roseiflexus)
The steps and any description are KEGG's general ones. This genome's genes are matched to them by orthology.
Class: Metabolism > Metabolism of terpenoids and polyketides

[dTDP-L-Rha biosynthesis, Glc-1P => dTDP-L-Rha (module M00793, complete in this genome)]
1. D-Glucose 1-phosphate => dTDP-glucose. dTTP + D-Glucose 1-phosphate <=> Diphosphate + dTDP-glucose (R02328, EC 2.7.7.24). Catalysed by glucose-1-phosphate thymidylyltransferase: Rcas_1214, Rcas_4084.
2. dTDP-glucose => dTDP-4-oxo-6-deoxy-D-glucose. dTDP-glucose <=> dTDP-4-oxo-6-deoxy-D-glucose + H2O (R06513, EC 4.2.1.46). Catalysed by dTDP-glucose 4,6-dehydratase: Rcas_3431, Rcas_4267.
3. dTDP-4-oxo-6-deoxy-D-glucose <=> dTDP-4-dehydro-beta-L-rhamnose (R06514, EC 5.1.3.13). Catalysed by dTDP-4-dehydrorhamnose 3,5-epimerase: Rcas_3652.
4. dTDP-4-dehydro-beta-L-rhamnose => dTDP-L-rhamnose. dTDP-L-rhamnose + NADP+ <=> dTDP-4-dehydro-beta-L-rhamnose + NADPH + H+ (R02777, EC 1.1.1.133). Catalysed by dTDP-4-dehydrorhamnose reductase: Rcas_0381, Rcas_1699.

[Compounds on the reference map, across all species]
D-Glucose 1-phosphate; dTDP-4-dehydro-beta-L-rhamnose; dTDP-glucose; dTDP-6-deoxy-beta-L-talose; dTDP-L-rhamnose; dTDP-4-amino-4,6-dideoxy-D-glucose; dTDP-D-glucuronate; dTDP-3,4-dioxo-2,6-dideoxy-D-glucose; dTDP-D-fucose; dTDP-4-dimethylamino-4,6-dideoxy-5-C-methyl-D-allose; dTDP-4-oxo-5-C-methyl-L-rhamnose; dTDP-4-amino-4,6-dideoxy-5-C-methyl-D-allose; dTDP-4-oxo-6-deoxy-D-glucose; dTDP-3-oxo-6-deoxy-D-glucose; dTDP-3-oxo-4,6-dideoxy-D-glucose; dTDP-3-amino-3,4,6-trideoxy-D-glucose; dTDP-D-desosamine; dTDP-6-deoxy-D-allose; dTDP-3-methyl-4-oxo-2,6-dideoxy-L-allose; dTDP-L-mycarose; Maltol; dTDP-L-megosamine; dTDP-L-olivose; dTDP-L-oleandrose; dTDP-4-oxo-2,6-dideoxy-D-glucose; dTDP-3-amino-3,6-dideoxy-D-glucose; dTDP-4-oxo-6-deoxy-D-allose; dTDP-4-oxo-2,6-dideoxy-L-mannose; dTDP-4-oxo-2,6-dideoxy-D-allose; dTDP-D-mycaminose; dTDP-3-amino-2,3,6-trideoxy-4-keto-D-glucose; dTDP-5-dimethyl-L-lyxose; dTDP-3-oxo-2,6-dideoxy-D-glucose; dTDP-2,6-dideoxy-D-kanosamine; dTDP-D-angolosamine; dTDP-4-oxo-2,3,6-trideoxy-D-glucose; dTDP-4-amino-2,3,4,6-tetradeoxy-D-glucose; dTDP-D-forosamine; dTDP-3-methyl-4-oxo-2,6-dideoxy-D-glucose; dTDP-3-amino-3,6-dideoxy-alpha-D-galactopyranose; dTDP-3-dimethylamino-3,6-dideoxy-alpha-D-galactopyranose; dTDP-3-dehydro-6-deoxy-alpha-D-galactopyranose; dTDP-3-acetamido-3,6-dideoxy-alpha-D-galactopyranose; dTDP-alpha-D-fucofuranose; dTDP-3-O-methyl-4-oxo-2,6-dideoxy-L-mannose; dTDP-3-N,N-dimethylamino-2,3,6-trideoxy-4-keto-D-glucose; dTDP-3-N,N-dimethylamino-4-oxo-2,3,6-trideoxy-L-allose; dTDP-4-hydroxyamino-4,6-dideoxy-alpha-D-glucose; dTDP-4-deoxy-4-thio-alpha-D-digitoxose; dTDP-3-O-methyl-beta-L-rhamnose; dTDP-4-oxo-alpha-D-xylose; dTDP-4-oxo-2-deoxy-alpha-D-pentos-2-ene; dTDP-4-oxo-2-deoxy-beta-L-xylose; dTDP-4-amino-2,4-dideoxy-beta-L-xylose; dTDP-4-methylamino-2,4-dideoxy-beta-L-xylose; dTDP-4-ethylamino-3-O-methyl-2,4-dideoxy-L-threo-pentopyranose; dTDP-3-methyl-4-oxo-alpha-D-ribopyranose; dTDP-madurosamine

[Modules complete in this genome]
  dTDP-L-Rha biosynthesis, Glc-1P => dTDP-L-Rha (M00793)
